Pentose phosphate pathway - Corynebacterium silvaticum
KEGG pathway csil00030
Organism: Corynebacterium silvaticum (Prokaryotes > Bacteria > Actinomycetota > Corynebacterium)
Projected from a reference pathway through KEGG orthologs, so not all of it need apply to this organism.
Class: Metabolism > Carbohydrate metabolism

## Pentose phosphate pathway (Pentose phosphate cycle) (module M00004, complete in this genome)
1) beta-D-Glucose 6-phosphate => D-Glucono-1,5-lactone 6-phosphate. beta-D-Glucose 6-phosphate + NADP+ <=> D-Glucono-1,5-lactone 6-phosphate + NADPH + H+ (R02736, EC 1.1.1.363, 1.1.1.49). Catalysed by glucose-6-phosphate 1-dehydrogenase: CBE74_06570. Alternatively: beta-D-Glucose 6-phosphate + NAD+ <=> D-Glucono-1,5-lactone 6-phosphate + NADH + H+ (R10907, EC 1.1.1.363). Catalysed by glucose-6-phosphate 1-dehydrogenase: CBE74_06570.
2) D-Glucono-1,5-lactone 6-phosphate => 6-Phospho-D-gluconate. D-Glucono-1,5-lactone 6-phosphate + H2O <=> 6-Phospho-D-gluconate (R02035, EC 3.1.1.31). Catalysed by 6-phosphogluconolactonase: CBE74_06580.
3) 6-Phospho-D-gluconate => D-Ribulose 5-phosphate. 6-Phospho-D-gluconate + NADP+ <=> D-Ribulose 5-phosphate + CO2 + NADPH + H+ (R01528, EC 1.1.1.44). Catalysed by 6-phosphogluconate dehydrogenase: CBE74_06065. Alternatively: 6-Phospho-D-gluconate + NAD+ <=> D-Ribulose 5-phosphate + CO2 + NADH + H+ (R10221, EC 1.1.1.343). Catalysed by 6-phosphogluconate dehydrogenase: CBE74_06065.
4) D-Ribulose 5-phosphate <=> D-Xylulose 5-phosphate (R01529, EC 5.1.3.1). Catalysed by ribulose-phosphate 3-epimerase: CBE74_06655.
5) From the product of step 3: D-Ribulose 5-phosphate <=> D-Ribose 5-phosphate. D-Ribose 5-phosphate <=> D-Ribulose 5-phosphate (R01056, EC 5.3.1.6). Catalysed by ribose 5-phosphate isomerase B: CBE74_09165.
6) D-Ribose 5-phosphate + D-Xylulose 5-phosphate <=> Sedoheptulose 7-phosphate + D-Glyceraldehyde 3-phosphate. Sedoheptulose 7-phosphate + D-Glyceraldehyde 3-phosphate <=> D-Ribose 5-phosphate + D-Xylulose 5-phosphate (R01641, EC 2.2.1.1). Catalysed by transketolase: CBE74_06560.
7) Sedoheptulose 7-phosphate + D-Glyceraldehyde 3-phosphate <=> D-Erythrose 4-phosphate + D-Fructose 6-phosphate (R08575, EC 2.2.1.2). Catalysed by transaldolase: CBE74_06565.
8) D-Erythrose 4-phosphate + D-Xylulose 5-phosphate <=> D-Fructose 6-phosphate + D-Glyceraldehyde 3-phosphate. D-Fructose 6-phosphate + D-Glyceraldehyde 3-phosphate <=> D-Erythrose 4-phosphate + D-Xylulose 5-phosphate (R01067, EC 2.2.1.1). Catalysed by transketolase: CBE74_06560.
9) D-Fructose 6-phosphate <=> alpha-D-Glucose 6-phosphate. alpha-D-Glucose 6-phosphate <=> D-Fructose 6-phosphate (R13199, EC 5.3.1.9). Catalysed by glucose-6-phosphate isomerase: CBE74_03990.
10) alpha-D-Glucose 6-phosphate <=> beta-D-Glucose 6-phosphate (R02739, EC 5.3.1.9). Catalysed by glucose-6-phosphate isomerase: CBE74_03990.

## Formaldehyde assimilation, ribulose monophosphate pathway (module M00345, partly present)
1) D-Ribulose 5-phosphate + Formaldehyde <=> D-arabino-Hex-3-ulose 6-phosphate. Reaction R05338. No gene is listed for this step.
2) D-arabino-Hex-3-ulose 6-phosphate <=> D-Fructose 6-phosphate. Reaction R05339. No gene is listed for this step.
3) D-Fructose 6-phosphate => D-Fructose 1,6-bisphosphate. ATP + D-Fructose 6-phosphate <=> ADP + D-Fructose 1,6-bisphosphate (R00756, EC 2.7.1.11). Catalysed by ATP-dependent phosphofructokinase / diphosphate-dependent phosphofructokinase: CBE74_05305.
4) D-Fructose 1,6-bisphosphate <=> D-Glyceraldehyde 3-phosphate. D-Fructose 1,6-bisphosphate <=> Glycerone phosphate + D-Glyceraldehyde 3-phosphate (R01068, EC 4.1.2.13). Catalysed by fructose-bisphosphate aldolase, class II: CBE74_10620.

## Further reactions
D-Ribose 5-phosphate <=> 5-Phospho-alpha-D-ribose 1-diphosphate. ATP + D-Ribose 5-phosphate <=> AMP + 5-Phospho-alpha-D-ribose 1-diphosphate (R01049, EC 2.7.6.1). Catalysed by ribose-phosphate pyrophosphokinase: CBE74_04325.
D-Fructose 6-phosphate <=> D-Fructose 1,6-bisphosphate. Diphosphate + D-Fructose 6-phosphate <=> Orthophosphate + D-Fructose 1,6-bisphosphate (R00764, EC 2.7.1.90). Catalysed by ATP-dependent phosphofructokinase / diphosphate-dependent phosphofructokinase: CBE74_05305.
D-Fructose 1,6-bisphosphate => D-Fructose 6-phosphate. D-Fructose 1,6-bisphosphate + H2O <=> D-Fructose 6-phosphate + Orthophosphate (R00762, EC 3.1.3.11). Catalysed by fructose-1,6-bisphosphatase II: CBE74_04505.
alpha-D-Glucose 6-phosphate <=> beta-D-Fructose 6-phosphate (R02740, EC 5.3.1.9). Catalysed by glucose-6-phosphate isomerase: CBE74_03990.
D-Gluconic acid => 6-Phospho-D-gluconate. ATP + D-Gluconic acid <=> ADP + 6-Phospho-D-gluconate (R01737, EC 2.7.1.12). Catalysed by gluconokinase: CBE74_01140.
D-Ribose <=> D-Ribose 5-phosphate. ATP + D-Ribose <=> ADP + D-Ribose 5-phosphate (R01051, EC 2.7.1.15). Catalysed by ribokinase: CBE74_02910.
alpha-D-Ribose 1-phosphate <=> D-Ribose 5-phosphate (R01057, EC 5.4.2.2). Catalysed by phosphoglucomutase: CBE74_09570.
2-Deoxy-D-ribose 5-phosphate <=> D-Glyceraldehyde 3-phosphate. 2-Deoxy-D-ribose 5-phosphate <=> D-Glyceraldehyde 3-phosphate + Acetaldehyde (R01066, EC 4.1.2.4). Catalysed by deoxyribose-phosphate aldolase: CBE74_01270, CBE74_01695.
Deoxyribose <=> 2-Deoxy-D-ribose 5-phosphate. 2-Deoxy-D-ribose 5-phosphate + ADP <=> Deoxyribose + ATP (R02750, EC 2.7.1.15). Catalysed by ribokinase: CBE74_02910.

## Modules complete in this genome
Pentose phosphate pathway (Pentose phosphate cycle) (M00004)
PRPP biosynthesis, ribose-5P => PRPP (M00005)
Pentose phosphate pathway, oxidative phase, glucose-6P => ribulose-5P (M00006)
Pentose phosphate pathway, non-oxidative phase, fructose-6P => ribose-5P (M00007)
